Tyrosine, Tryptophan, and Phenylalanine Metabolism in Devosia riboflavina IFO13584
Subsystem of EMBL GEMs Devosia riboflavina IFO13584, a genome-scale metabolic model of Devosia riboflavina IFO13584. It holds 20 reactions and 24 genes.
The model file names no subsystems; reactions are grouped by the subsystem or pathway that their identifiers have in BiGG, VMH, KEGG or MetaCyc, so a group may be only a fragment of its pathway.

1. 3-deoxy-D-arabino-heptulosonate 7-phosphate synthetase (DDPA), EC 2.5.1.54
   D-Erythrose 4-phosphate + H2O + Phosphoenolpyruvate → 2-Dehydro-3-deoxy-D-arabino-heptonate 7-phosphate + Phosphate  (cytosol)
   Genes: WP_035080468.1 or WP_035086667.1

2. 3-dehydroquinate synthase (DHQS), EC 4.2.3.4
   2-Dehydro-3-deoxy-D-arabino-heptonate 7-phosphate → 3-Dehydroquinate + Phosphate  (cytosol)
   Genes: WP_035078648.1 or WP_035086761.1

3. 3-dehydroquinate dehydratase, irreversible (DHQTi), EC 4.2.1.10
   3-Dehydroquinate → 3-Dehydroshikimate + H2O  (cytosol)
   Genes: WP_035078648.1 or WP_035081023.1

4. Shikimate dehydrogenase (SHK3Dr), EC 1.1.1.282
   3-Dehydroshikimate + H+ + Nicotinamide adenine dinucleotide phosphate - reduced ⇌ Nicotinamide adenine dinucleotide phosphate + Shikimate  (cytosol)
   Genes: WP_035078648.1 or WP_084587718.1

5. Shikimate kinase (SHKK), EC 2.7.1.71
   ATP + Shikimate → ADP + H+ + Shikimate 5-phosphate  (cytosol)
   Genes: WP_035078648.1 or WP_035086760.1 or WP_051960252.1

6. 3-phosphoshikimate 1-carboxyvinyltransferase (PSCVT), EC 2.5.1.19
   Phosphoenolpyruvate + Shikimate 5-phosphate ⇌ 5-O-(1-Carboxyvinyl)-3-phosphoshikimate + Phosphate  (cytosol)
   Genes: WP_035078648.1

7. Chorismate synthase (CHORS), EC 4.2.3.5
   5-O-(1-Carboxyvinyl)-3-phosphoshikimate → Chorismate + Phosphate  (cytosol)
   Genes: WP_035082561.1

8. Anthranilate synthase (ANS), EC 4.1.3.27
   Chorismate + L-Glutamine → Anthranilate + L-Glutamate + H+ + Pyruvate  (cytosol)
   Genes: WP_035087780.1

9. Anthranilate phosphoribosyltransferase (ANPRT), EC 2.4.2.18
   Anthranilate + 5-Phospho-alpha-D-ribose 1-diphosphate → Diphosphate + N-(5-Phospho-D-ribosyl)anthranilate  (cytosol)
   Genes: WP_035087778.1 or WP_035087780.1

10. Phosphoribosylanthranilate isomerase (irreversible) (PRAIi), EC 5.3.1.24
   N-(5-Phospho-D-ribosyl)anthranilate → 1-(2-Carboxyphenylamino)-1-deoxy-D-ribulose 5-phosphate  (cytosol)
   Genes: WP_035084447.1

11. Indole-3-glycerol-phosphate synthase (IGPS), EC 4.1.1.48
   1-(2-Carboxyphenylamino)-1-deoxy-D-ribulose 5-phosphate + H+ → C'-(3-Indolyl)-glycerol 3-phosphate + CO2 + H2O  (cytosol)
   Genes: WP_035087775.1

12. Tryptophan synthase (indoleglycerol phosphate) (TRPS1), EC 4.2.1.20
   C'-(3-Indolyl)-glycerol 3-phosphate + L-Serine → Glyceraldehyde 3-phosphate + H2O + L-Tryptophan  (cytosol)
   Genes: WP_035084448.1 and WP_035084449.1

13. Tryptophan synthase (indoleglycerol phosphate) (TRPS3), EC 4.2.1.20
   C'-(3-Indolyl)-glycerol 3-phosphate → Glyceraldehyde 3-phosphate + Indole  (cytosol)
   Genes: WP_035084449.1

14. Tryptophan synthase (indole) (TRPS2), EC 4.2.1.20
   Indole + L-Serine → H2O + L-Tryptophan  (cytosol)
   Genes: WP_035084448.1

15. Phenylalanine transaminase (PHETA1), EC 2.6.1.9
   2-Oxoglutarate + L-Phenylalanine ⇌ L-Glutamate + Phenylpyruvate  (cytosol)
   Genes: WP_035078388.1 or WP_035080405.1 or WP_035080476.1 or WP_035082266.1 or WP_035083638.1 or WP_035086826.1 or WP_035087141.1

16. Tyrosine transaminase (TYRTA), EC 2.6.1.1, 2.6.1.5, 2.6.1.57
   2-Oxoglutarate + L-Tyrosine ⇌ 3-(4-Hydroxyphenyl)pyruvate + L-Glutamate  (cytosol)
   Genes: WP_035078388.1 or WP_035080405.1 or WP_035082266.1 or WP_035083638.1 or WP_035086826.1 or WP_035087141.1

17. Chorismate mutase (CHORM), EC 5.4.99.5
   Chorismate → Prephenate  (cytosol)
   Genes: WP_035082791.1

18. Prephenate dehydrogenase (PPND), EC 1.3.1.12
   Nicotinamide adenine dinucleotide + Prephenate → 3-(4-Hydroxyphenyl)pyruvate + CO2 + Nicotinamide adenine dinucleotide - reduced  (cytosol)
   Genes: WP_051961100.1

19. Prephenate dehydratase (PPNDH), EC 4.2.1.91
   H+ + Prephenate → CO2 + H2O + Phenylpyruvate  (cytosol)
   Genes: WP_035082791.1

20. Indole 3 pyruvate decarboxylase (INDPYRD), EC 4.1.1.74
   H+ + Indolepyruvate ⇌ CO2 + Indole 3 acetaldehyde  (cytosol)